# Photosynthesis > photorespiration > aminotransferase activities

Organism: Panicum hallii
Source: MapMan bin assignment (PLAZA 5.0)

Photosynthesis > photorespiration > aminotransferase activities > glutamate-glyoxylate transaminase (1):
Pahal.2G005700

Photosynthesis > photorespiration > aminotransferase activities > serine-glyoxylate transaminase (1):
Pahal.6G255900

Identifier: 1.3.3
Parent bin: Photosynthesis > photorespiration
Child terms with annotated genes: Photosynthesis > photorespiration > aminotransferase activities > glutamate-glyoxylate transaminase (1); Photosynthesis > photorespiration > aminotransferase activities > serine-glyoxylate transaminase (1)
